Swingsia samuiensis AH83
========================

Carbohydrate-active enzymes of this genome, by CAZy family (locus or protein name [GenBank protein]).
Taxonomy ID: 1293412
Lineage: cellular organisms; Bacteria; Pseudomonadati; Pseudomonadota; Alphaproteobacteria; Acetobacterales; Acetobacteraceae; Swingsia
Glycoside Hydrolases (GH) in 15 proteins; GlycosylTransferases (GT) in 45 proteins; Polysaccharide Lyases (PL) in 1 proteins; Carbohydrate Esterases (CE) in 2 proteins; Carbohydrate-Binding Modules (CBM) in 2 proteins

GH3 (1): E3D00_03470 [QDH16730.1]
GH20 (1): E3D00_02750 [QDH16609.1]
GH23 (4): E3D00_05800 [QDH17131.1]; E3D00_06035 [QDH17172.1]; E3D00_09850 [QDH17837.1]; E3D00_02425 [QDH17949.1]
GH28 (1): E3D00_01020 [QDH16310.1]
GH32 (1): E3D00_04380 [QDH16884.1]
GH102 (1): E3D00_08400 [QDH17580.1]
GH103 (1): E3D00_00115 [QDH17922.1]
GH144 (1): E3D00_03135 [QDH17961.1]
GH186 (1): E3D00_05670 [QDH17109.1]
GHnc (3): E3D00_10050 [QDH17874.1]; E3D00_10075 [QDH17878.1]; E3D00_04435 [QDH17990.1]
GT2 (8): E3D00_06805 (fragment) [QDH17301.1]; E3D00_05045 (MdoH) [QDH16998.1]; E3D00_05665 (MdoH) [QDH17108.1]; E3D00_09645 [QDH17802.1]; E3D00_04455 [QDH16897.1]; E3D00_04700 [QDH16943.1]; E3D00_00640 [QDH16244.1]; E3D00_04185 [QDH16855.1]
GT2+GT2 (1): E3D00_05745 [QDH17122.1]
GT2+GT4 (1): E3D00_09575 [QDH17788.1]
GT2+GTnc (2): E3D00_05725 [QDH17118.1]; E3D00_02810 [QDH16620.1]
GT4 (9): E3D00_08740 [QDH17636.1]; E3D00_05160 [QDH17019.1]; E3D00_05735 [QDH17120.1]; E3D00_05885 [QDH17146.1]; E3D00_09130 [QDH17710.1]; E3D00_02645 [QDH16591.1]; E3D00_02815 [QDH16621.1]; E3D00_04545 (fragment) [QDH16913.1]; E3D00_04550 (fragment) [QDH16914.1]
GT4+GT2 (2): E3D00_04765 [QDH17993.1]; E3D00_01155 [QDH16337.1]
GT4+GT4 (1): E3D00_04775 [QDH16957.1]
GT9 (2): E3D00_08735 [QDH17635.1]; E3D00_05320 [QDH17047.1]
GT19 (1): E3D00_01445 [QDH16376.1]
GT21 (1): E3D00_02980 [QDH16651.1]
GT25 (1): E3D00_03610 [QDH16754.1]
GT28 (1): E3D00_00815 (MurG) [QDH16273.1]
GT30 (1): E3D00_08840 [QDH17654.1]
GT51 (2): E3D00_04975 (PbpC) [QDH16986.1]; E3D00_03410 [QDH16720.1]
GT112 (2): E3D00_03960 [QDH16817.1]; E3D00_06945 [QDH18034.1]
GT119 (2): E3D00_07730 (RodA) [QDH17461.1]; E3D00_00810 [QDH16272.1]
GTnc (2): E3D00_10025 (fragment) [QDH17869.1]; E3D00_04070 [QDH16833.1]
GTnc+CBM47 (1): E3D00_04965 [QDH16984.1]
PL7 (1): E3D00_08845 [QDH17655.1]
CE9 (1): E3D00_03355 (NagA) [QDH16709.1]
CE11 (1): E3D00_00850 [QDH16280.1]
CBM47 (1): E3D00_04950 [QDH16981.1]